# HL.SW.v1.0.G042755 targets (part 2 of 3)

Organism: Humulus lupulus
Source: PlantRegMap
Method: promoter scan with the factor's binding motif, no further support

Genes with the motif in their promoter, continued:
HL.SW.v1.0.G034163, HL.SW.v1.0.G027390, HL.SW.v1.0.G014712, HL.SW.v1.0.G005354, HL.SW.v1.0.G026849, HL.SW.v1.0.G039257, HL.SW.v1.0.G042983, HL.SW.v1.0.G018957, HL.SW.v1.0.G030083, HL.SW.v1.0.G023171, HL.SW.v1.0.G039778, HL.SW.v1.0.G046499, HL.SW.v1.0.G045059, HL.SW.v1.0.G034839, HL.SW.v1.0.G035622, HL.SW.v1.0.G032670, HL.SW.v1.0.G041750, HL.SW.v1.0.G030587, HL.SW.v1.0.G003448, HL.SW.v1.0.G016440, HL.SW.v1.0.G008540, HL.SW.v1.0.G003712, HL.SW.v1.0.G023508, HL.SW.v1.0.G028387, HL.SW.v1.0.G010785,
HL.SW.v1.0.G006921, HL.SW.v1.0.G026220, HL.SW.v1.0.G038534, HL.SW.v1.0.G038792, HL.SW.v1.0.G032561, HL.SW.v1.0.G003383, HL.SW.v1.0.G034064, HL.SW.v1.0.G042204, HL.SW.v1.0.G037911, HL.SW.v1.0.G018381, HL.SW.v1.0.G030012, HL.SW.v1.0.G017588, HL.SW.v1.0.G020048, HL.SW.v1.0.G008033, HL.SW.v1.0.G014200, HL.SW.v1.0.G026310, HL.SW.v1.0.G007042, HL.SW.v1.0.G023322, HL.SW.v1.0.G019021, HL.SW.v1.0.G002940, HL.SW.v1.0.G008594, HL.SW.v1.0.G021701, HL.SW.v1.0.G017359, HL.SW.v1.0.G018527, HL.SW.v1.0.G017947,
HL.SW.v1.0.G010055, HL.SW.v1.0.G045195, HL.SW.v1.0.G041757, HL.SW.v1.0.G011216, HL.SW.v1.0.G033637, HL.SW.v1.0.G040398, HL.SW.v1.0.G021132, HL.SW.v1.0.G040035, HL.SW.v1.0.G013624, HL.SW.v1.0.G006132, HL.SW.v1.0.G035816, HL.SW.v1.0.G042542, HL.SW.v1.0.G032729, HL.SW.v1.0.G042165, HL.SW.v1.0.G042933, HL.SW.v1.0.G019707, HL.SW.v1.0.G022308, HL.SW.v1.0.G045751, HL.SW.v1.0.G021474, HL.SW.v1.0.G043775, HL.SW.v1.0.G036882, HL.SW.v1.0.G031397, HL.SW.v1.0.G009027, HL.SW.v1.0.G030024, HL.SW.v1.0.G040104,
HL.SW.v1.0.G016799, HL.SW.v1.0.G018283, HL.SW.v1.0.G032360, HL.SW.v1.0.G008144, HL.SW.v1.0.G025523, HL.SW.v1.0.G003077, HL.SW.v1.0.G027174, HL.SW.v1.0.G014299, HL.SW.v1.0.G005475, HL.SW.v1.0.G034067, HL.SW.v1.0.G004151, HL.SW.v1.0.G040709, HL.SW.v1.0.G013814, HL.SW.v1.0.G010860, HL.SW.v1.0.G010603, HL.SW.v1.0.G025087, HL.SW.v1.0.G030870, HL.SW.v1.0.G002371, HL.SW.v1.0.G006314, HL.SW.v1.0.G030499, HL.SW.v1.0.G028351, HL.SW.v1.0.G028315, HL.SW.v1.0.G041018, HL.SW.v1.0.G016725, HL.SW.v1.0.G023246,
HL.SW.v1.0.G034138, HL.SW.v1.0.G007649, HL.SW.v1.0.G030041, HL.SW.v1.0.G008934, HL.SW.v1.0.G026028, HL.SW.v1.0.G040653, HL.SW.v1.0.G039887, HL.SW.v1.0.G038117, HL.SW.v1.0.G017209, HL.SW.v1.0.G033114, HL.SW.v1.0.G030849, HL.SW.v1.0.G013297, HL.SW.v1.0.G011196, HL.SW.v1.0.G030081, HL.SW.v1.0.G024220, HL.SW.v1.0.G029298, HL.SW.v1.0.G032984, HL.SW.v1.0.G045990, HL.SW.v1.0.G035215, HL.SW.v1.0.G029256, HL.SW.v1.0.G020489, HL.SW.v1.0.G015209, HL.SW.v1.0.G035985, HL.SW.v1.0.G019750, HL.SW.v1.0.G032951,
HL.SW.v1.0.G007539, HL.SW.v1.0.G034819, HL.SW.v1.0.G034806, HL.SW.v1.0.G033029, HL.SW.v1.0.G002104, HL.SW.v1.0.G017314, HL.SW.v1.0.G002059, HL.SW.v1.0.G041302, HL.SW.v1.0.G020764, HL.SW.v1.0.G020765, HL.SW.v1.0.G018675, HL.SW.v1.0.G043477, HL.SW.v1.0.G007417, HL.SW.v1.0.G017441, HL.SW.v1.0.G000505, HL.SW.v1.0.G020223, HL.SW.v1.0.G016519, HL.SW.v1.0.G027615, HL.SW.v1.0.G042029, HL.SW.v1.0.G008729, HL.SW.v1.0.G007682, HL.SW.v1.0.G008899, HL.SW.v1.0.G020369, HL.SW.v1.0.G015530, HL.SW.v1.0.G041893,
HL.SW.v1.0.G039205, HL.SW.v1.0.G015155, HL.SW.v1.0.G028793, HL.SW.v1.0.G043867, HL.SW.v1.0.G012989, HL.SW.v1.0.G036580, HL.SW.v1.0.G008170, HL.SW.v1.0.G029632, HL.SW.v1.0.G036534, HL.SW.v1.0.G026604, HL.SW.v1.0.G024323, HL.SW.v1.0.G012374, HL.SW.v1.0.G023674, HL.SW.v1.0.G011007, HL.SW.v1.0.G002901, HL.SW.v1.0.G033691, HL.SW.v1.0.G040823, HL.SW.v1.0.G003423, HL.SW.v1.0.G007972, HL.SW.v1.0.G008324, HL.SW.v1.0.G032391, HL.SW.v1.0.G004948, HL.SW.v1.0.G038532, HL.SW.v1.0.G024426, HL.SW.v1.0.G008396,
HL.SW.v1.0.G044339, HL.SW.v1.0.G045131, HL.SW.v1.0.G036565, HL.SW.v1.0.G021354, HL.SW.v1.0.G002679, HL.SW.v1.0.G027978, HL.SW.v1.0.G034156, HL.SW.v1.0.G009165, HL.SW.v1.0.G042533, HL.SW.v1.0.G035556, HL.SW.v1.0.G025807, HL.SW.v1.0.G030236, HL.SW.v1.0.G033568, HL.SW.v1.0.G031504, HL.SW.v1.0.G030514, HL.SW.v1.0.G045681, HL.SW.v1.0.G018592, HL.SW.v1.0.G010183, HL.SW.v1.0.G033982, HL.SW.v1.0.G024253, HL.SW.v1.0.G005824, HL.SW.v1.0.G032428, HL.SW.v1.0.G044960, HL.SW.v1.0.G000296, HL.SW.v1.0.G022171,
HL.SW.v1.0.G005584, HL.SW.v1.0.G016537, HL.SW.v1.0.G005139, HL.SW.v1.0.G004442, HL.SW.v1.0.G036407, HL.SW.v1.0.G032193, HL.SW.v1.0.G035714, HL.SW.v1.0.G029007, HL.SW.v1.0.G038000, HL.SW.v1.0.G019806, HL.SW.v1.0.G006761, HL.SW.v1.0.G022826, HL.SW.v1.0.G005398, HL.SW.v1.0.G045368, HL.SW.v1.0.G033972, HL.SW.v1.0.G005683, HL.SW.v1.0.G003278, HL.SW.v1.0.G038609, HL.SW.v1.0.G029999, HL.SW.v1.0.G029727, HL.SW.v1.0.G006089, HL.SW.v1.0.G012193, HL.SW.v1.0.G032677, HL.SW.v1.0.G045295, HL.SW.v1.0.G034964,
HL.SW.v1.0.G041020, HL.SW.v1.0.G041962, HL.SW.v1.0.G019111, HL.SW.v1.0.G002184, HL.SW.v1.0.G025075, HL.SW.v1.0.G001144, HL.SW.v1.0.G044667, HL.SW.v1.0.G017465, HL.SW.v1.0.G036704, HL.SW.v1.0.G039272, HL.SW.v1.0.G019007, HL.SW.v1.0.G011319, HL.SW.v1.0.G040120, HL.SW.v1.0.G006746, HL.SW.v1.0.G003600, HL.SW.v1.0.G000595, HL.SW.v1.0.G020800, HL.SW.v1.0.G015248, HL.SW.v1.0.G038318, HL.SW.v1.0.G009957, HL.SW.v1.0.G037159, HL.SW.v1.0.G015828, HL.SW.v1.0.G041992, HL.SW.v1.0.G038803, HL.SW.v1.0.G013016,
HL.SW.v1.0.G014370, HL.SW.v1.0.G003923, HL.SW.v1.0.G011148, HL.SW.v1.0.G000499, HL.SW.v1.0.G027030, HL.SW.v1.0.G033771, HL.SW.v1.0.G020313, HL.SW.v1.0.G040933, HL.SW.v1.0.G001960, HL.SW.v1.0.G008798, HL.SW.v1.0.G036549, HL.SW.v1.0.G027808, HL.SW.v1.0.G001439, HL.SW.v1.0.G022439, HL.SW.v1.0.G017383, HL.SW.v1.0.G026963, HL.SW.v1.0.G024757, HL.SW.v1.0.G004897, HL.SW.v1.0.G030133, HL.SW.v1.0.G016069, HL.SW.v1.0.G039790, HL.SW.v1.0.G004268, HL.SW.v1.0.G001086, HL.SW.v1.0.G012679, HL.SW.v1.0.G009047,
HL.SW.v1.0.G026041, HL.SW.v1.0.G016536, HL.SW.v1.0.G018016, HL.SW.v1.0.G014649, HL.SW.v1.0.G045035, HL.SW.v1.0.G024400, HL.SW.v1.0.G004011, HL.SW.v1.0.G018570, HL.SW.v1.0.G043333, HL.SW.v1.0.G024905, HL.SW.v1.0.G046667, HL.SW.v1.0.G040738, HL.SW.v1.0.G045649, HL.SW.v1.0.G006927, HL.SW.v1.0.G010870, HL.SW.v1.0.G036585, HL.SW.v1.0.G015194, HL.SW.v1.0.G027670, HL.SW.v1.0.G020757, HL.SW.v1.0.G038885, HL.SW.v1.0.G044722, HL.SW.v1.0.G026665, HL.SW.v1.0.G030406, HL.SW.v1.0.G017703, HL.SW.v1.0.G036692,
HL.SW.v1.0.G041976, HL.SW.v1.0.G042024, HL.SW.v1.0.G035887, HL.SW.v1.0.G035620, HL.SW.v1.0.G001989, HL.SW.v1.0.G032311, HL.SW.v1.0.G010981, HL.SW.v1.0.G033297, HL.SW.v1.0.G037186, HL.SW.v1.0.G038097, HL.SW.v1.0.G014817, HL.SW.v1.0.G027148, HL.SW.v1.0.G037655, HL.SW.v1.0.G040277, HL.SW.v1.0.G002223, HL.SW.v1.0.G024141, HL.SW.v1.0.G046286, HL.SW.v1.0.G017132, HL.SW.v1.0.G020853, HL.SW.v1.0.G018972, HL.SW.v1.0.G017350, HL.SW.v1.0.G045004, HL.SW.v1.0.G020721, HL.SW.v1.0.G023799, HL.SW.v1.0.G043846,
HL.SW.v1.0.G042741, HL.SW.v1.0.G003918, HL.SW.v1.0.G026167, HL.SW.v1.0.G034746, HL.SW.v1.0.G043115, HL.SW.v1.0.G017898, HL.SW.v1.0.G045534, HL.SW.v1.0.G027253, HL.SW.v1.0.G043265, HL.SW.v1.0.G022837, HL.SW.v1.0.G025083, HL.SW.v1.0.G041229, HL.SW.v1.0.G013643, HL.SW.v1.0.G011735, HL.SW.v1.0.G008193, HL.SW.v1.0.G009067, HL.SW.v1.0.G029929, HL.SW.v1.0.G040457, HL.SW.v1.0.G029416, HL.SW.v1.0.G038419, HL.SW.v1.0.G040702, HL.SW.v1.0.G005718, HL.SW.v1.0.G033648, HL.SW.v1.0.G026004, HL.SW.v1.0.G035834,
HL.SW.v1.0.G032307, HL.SW.v1.0.G044964, HL.SW.v1.0.G001698, HL.SW.v1.0.G000592, HL.SW.v1.0.G037218, HL.SW.v1.0.G038221, HL.SW.v1.0.G040099, HL.SW.v1.0.G043890, HL.SW.v1.0.G043765, HL.SW.v1.0.G031983, HL.SW.v1.0.G001532, HL.SW.v1.0.G017477, HL.SW.v1.0.G029887, HL.SW.v1.0.G045585, HL.SW.v1.0.G045208, HL.SW.v1.0.G030395, HL.SW.v1.0.G044629, HL.SW.v1.0.G004515, HL.SW.v1.0.G033694, HL.SW.v1.0.G005803, HL.SW.v1.0.G028584, HL.SW.v1.0.G038901, HL.SW.v1.0.G010919, HL.SW.v1.0.G018593, HL.SW.v1.0.G004809,
HL.SW.v1.0.G002886, HL.SW.v1.0.G043324, HL.SW.v1.0.G042659, HL.SW.v1.0.G024766, HL.SW.v1.0.G017417, HL.SW.v1.0.G026675, HL.SW.v1.0.G029917, HL.SW.v1.0.G045254, HL.SW.v1.0.G043601, HL.SW.v1.0.G031236, HL.SW.v1.0.G021092, HL.SW.v1.0.G009217, HL.SW.v1.0.G040257, HL.SW.v1.0.G010880, HL.SW.v1.0.G003518, HL.SW.v1.0.G001295, HL.SW.v1.0.G029895, HL.SW.v1.0.G004145, HL.SW.v1.0.G027517, HL.SW.v1.0.G022431, HL.SW.v1.0.G002301, HL.SW.v1.0.G022622, HL.SW.v1.0.G021791, HL.SW.v1.0.G018749, HL.SW.v1.0.G028818,
HL.SW.v1.0.G017054, HL.SW.v1.0.G037939, HL.SW.v1.0.G009204, HL.SW.v1.0.G035174, HL.SW.v1.0.G019673, HL.SW.v1.0.G025192, HL.SW.v1.0.G026261, HL.SW.v1.0.G022240, HL.SW.v1.0.G016061, HL.SW.v1.0.G011888, HL.SW.v1.0.G041990, HL.SW.v1.0.G041431, HL.SW.v1.0.G012753, HL.SW.v1.0.G022728, HL.SW.v1.0.G028803, HL.SW.v1.0.G034193, HL.SW.v1.0.G029332, HL.SW.v1.0.G017618, HL.SW.v1.0.G025067, HL.SW.v1.0.G000269, HL.SW.v1.0.G001435, HL.SW.v1.0.G031514, HL.SW.v1.0.G008636, HL.SW.v1.0.G031026, HL.SW.v1.0.G043628,
HL.SW.v1.0.G024058, HL.SW.v1.0.G039008, HL.SW.v1.0.G030381, HL.SW.v1.0.G032484, HL.SW.v1.0.G020235, HL.SW.v1.0.G032222, HL.SW.v1.0.G018288, HL.SW.v1.0.G028149, HL.SW.v1.0.G014933, HL.SW.v1.0.G035776, HL.SW.v1.0.G031208, HL.SW.v1.0.G014428, HL.SW.v1.0.G043811, HL.SW.v1.0.G025733, HL.SW.v1.0.G046506, HL.SW.v1.0.G038362, HL.SW.v1.0.G003717, HL.SW.v1.0.G037962, HL.SW.v1.0.G023923, HL.SW.v1.0.G033495, HL.SW.v1.0.G024566, HL.SW.v1.0.G023989, HL.SW.v1.0.G020459, HL.SW.v1.0.G016401, HL.SW.v1.0.G038497,
HL.SW.v1.0.G021360, HL.SW.v1.0.G022580, HL.SW.v1.0.G014328, HL.SW.v1.0.G009692, HL.SW.v1.0.G002285, HL.SW.v1.0.G011312, HL.SW.v1.0.G000719, HL.SW.v1.0.G038983, HL.SW.v1.0.G037401, HL.SW.v1.0.G037146, HL.SW.v1.0.G001909, HL.SW.v1.0.G016128, HL.SW.v1.0.G020325, HL.SW.v1.0.G017221, HL.SW.v1.0.G028023, HL.SW.v1.0.G041648, HL.SW.v1.0.G003135, HL.SW.v1.0.G019343, HL.SW.v1.0.G025940, HL.SW.v1.0.G041636, HL.SW.v1.0.G028208, HL.SW.v1.0.G044920, HL.SW.v1.0.G027455, HL.SW.v1.0.G026123, HL.SW.v1.0.G027584,
HL.SW.v1.0.G041263, HL.SW.v1.0.G045284, HL.SW.v1.0.G010097, HL.SW.v1.0.G018479, HL.SW.v1.0.G018979, HL.SW.v1.0.G044523, HL.SW.v1.0.G044397, HL.SW.v1.0.G045748, HL.SW.v1.0.G040633, HL.SW.v1.0.G017240, HL.SW.v1.0.G035052, HL.SW.v1.0.G044033, HL.SW.v1.0.G038201, HL.SW.v1.0.G014724, HL.SW.v1.0.G014050, HL.SW.v1.0.G016534, HL.SW.v1.0.G004246, HL.SW.v1.0.G020890, HL.SW.v1.0.G018777, HL.SW.v1.0.G019797, HL.SW.v1.0.G007670, HL.SW.v1.0.G033230, HL.SW.v1.0.G017787, HL.SW.v1.0.G033704, HL.SW.v1.0.G036256,
HL.SW.v1.0.G016512, HL.SW.v1.0.G039818, HL.SW.v1.0.G036535, HL.SW.v1.0.G016984, HL.SW.v1.0.G007510, HL.SW.v1.0.G001177, HL.SW.v1.0.G008815, HL.SW.v1.0.G022205, HL.SW.v1.0.G005287, HL.SW.v1.0.G044839, HL.SW.v1.0.G031451, HL.SW.v1.0.G026185, HL.SW.v1.0.G020029, HL.SW.v1.0.G046205, HL.SW.v1.0.G000447, HL.SW.v1.0.G023356, HL.SW.v1.0.G033344, HL.SW.v1.0.G034639, HL.SW.v1.0.G043575, HL.SW.v1.0.G008248, HL.SW.v1.0.G020194, HL.SW.v1.0.G038187, HL.SW.v1.0.G028925, HL.SW.v1.0.G022230, HL.SW.v1.0.G009538,
HL.SW.v1.0.G009222, HL.SW.v1.0.G030767, HL.SW.v1.0.G035787, HL.SW.v1.0.G042333, HL.SW.v1.0.G023752, HL.SW.v1.0.G012131, HL.SW.v1.0.G042487, HL.SW.v1.0.G006138, HL.SW.v1.0.G032147, HL.SW.v1.0.G007736, HL.SW.v1.0.G012976, HL.SW.v1.0.G003202, HL.SW.v1.0.G002852, HL.SW.v1.0.G042113, HL.SW.v1.0.G024516, HL.SW.v1.0.G025595, HL.SW.v1.0.G012555, HL.SW.v1.0.G022769, HL.SW.v1.0.G024348, HL.SW.v1.0.G025962, HL.SW.v1.0.G019782, HL.SW.v1.0.G011659, HL.SW.v1.0.G015451, HL.SW.v1.0.G031511, HL.SW.v1.0.G003108,
HL.SW.v1.0.G031560, HL.SW.v1.0.G012277, HL.SW.v1.0.G026678, HL.SW.v1.0.G039637, HL.SW.v1.0.G007274, HL.SW.v1.0.G000575, HL.SW.v1.0.G002027, HL.SW.v1.0.G001008, HL.SW.v1.0.G031950, HL.SW.v1.0.G012851, HL.SW.v1.0.G013889, HL.SW.v1.0.G033840, HL.SW.v1.0.G034824, HL.SW.v1.0.G012665, HL.SW.v1.0.G016673, HL.SW.v1.0.G042912, HL.SW.v1.0.G022172, HL.SW.v1.0.G022835, HL.SW.v1.0.G045242, HL.SW.v1.0.G007852, HL.SW.v1.0.G029853, HL.SW.v1.0.G023012, HL.SW.v1.0.G028302, HL.SW.v1.0.G015513, HL.SW.v1.0.G024692,
HL.SW.v1.0.G016156, HL.SW.v1.0.G023320, HL.SW.v1.0.G019365, HL.SW.v1.0.G036346, HL.SW.v1.0.G007880, HL.SW.v1.0.G002776, HL.SW.v1.0.G003325, HL.SW.v1.0.G041160, HL.SW.v1.0.G013395, HL.SW.v1.0.G033079, HL.SW.v1.0.G001451, HL.SW.v1.0.G023956, HL.SW.v1.0.G013531, HL.SW.v1.0.G024877, HL.SW.v1.0.G005163, HL.SW.v1.0.G010492, HL.SW.v1.0.G011616, HL.SW.v1.0.G004179, HL.SW.v1.0.G026412, HL.SW.v1.0.G006156, HL.SW.v1.0.G027730, HL.SW.v1.0.G034650, HL.SW.v1.0.G031376, HL.SW.v1.0.G033062, HL.SW.v1.0.G011948,
HL.SW.v1.0.G032774, HL.SW.v1.0.G014904, HL.SW.v1.0.G006888, HL.SW.v1.0.G011243, HL.SW.v1.0.G009690, HL.SW.v1.0.G011818, HL.SW.v1.0.G028567, HL.SW.v1.0.G010828, HL.SW.v1.0.G001728, HL.SW.v1.0.G033902, HL.SW.v1.0.G005715, HL.SW.v1.0.G007357, HL.SW.v1.0.G018583, HL.SW.v1.0.G016517, HL.SW.v1.0.G022113, HL.SW.v1.0.G043384, HL.SW.v1.0.G004833, HL.SW.v1.0.G011415, HL.SW.v1.0.G042810, HL.SW.v1.0.G029914, HL.SW.v1.0.G029212, HL.SW.v1.0.G044823, HL.SW.v1.0.G020170, HL.SW.v1.0.G014518, HL.SW.v1.0.G045847,
HL.SW.v1.0.G034039, HL.SW.v1.0.G043851, HL.SW.v1.0.G041685, HL.SW.v1.0.G001576, HL.SW.v1.0.G018193, HL.SW.v1.0.G005365, HL.SW.v1.0.G029020, HL.SW.v1.0.G019705, HL.SW.v1.0.G001600, HL.SW.v1.0.G008182, HL.SW.v1.0.G020692, HL.SW.v1.0.G031066, HL.SW.v1.0.G043970, HL.SW.v1.0.G007106, HL.SW.v1.0.G008569, HL.SW.v1.0.G044036, HL.SW.v1.0.G006533, HL.SW.v1.0.G033646, HL.SW.v1.0.G013510, HL.SW.v1.0.G043861, HL.SW.v1.0.G006640, HL.SW.v1.0.G035717, HL.SW.v1.0.G027900, HL.SW.v1.0.G027565, HL.SW.v1.0.G027238,
HL.SW.v1.0.G002510, HL.SW.v1.0.G028366, HL.SW.v1.0.G022131, HL.SW.v1.0.G044157, HL.SW.v1.0.G015693, HL.SW.v1.0.G005410, HL.SW.v1.0.G039857, HL.SW.v1.0.G021748, HL.SW.v1.0.G033358, HL.SW.v1.0.G014896, HL.SW.v1.0.G011795, HL.SW.v1.0.G037807, HL.SW.v1.0.G039624, HL.SW.v1.0.G031777, HL.SW.v1.0.G026476, HL.SW.v1.0.G024088, HL.SW.v1.0.G036427, HL.SW.v1.0.G024630, HL.SW.v1.0.G006055, HL.SW.v1.0.G045214, HL.SW.v1.0.G023340, HL.SW.v1.0.G018000, HL.SW.v1.0.G005318, HL.SW.v1.0.G038275, HL.SW.v1.0.G015224,
HL.SW.v1.0.G030218, HL.SW.v1.0.G013250, HL.SW.v1.0.G034289, HL.SW.v1.0.G016737, HL.SW.v1.0.G010333, HL.SW.v1.0.G013114, HL.SW.v1.0.G044985, HL.SW.v1.0.G035730, HL.SW.v1.0.G025850, HL.SW.v1.0.G017425, HL.SW.v1.0.G023513, HL.SW.v1.0.G013014, HL.SW.v1.0.G032420, HL.SW.v1.0.G020012, HL.SW.v1.0.G024247, HL.SW.v1.0.G006647, HL.SW.v1.0.G011118, HL.SW.v1.0.G003296, HL.SW.v1.0.G018665, HL.SW.v1.0.G045680, HL.SW.v1.0.G027858, HL.SW.v1.0.G019292, HL.SW.v1.0.G003216, HL.SW.v1.0.G007046, HL.SW.v1.0.G015811,
HL.SW.v1.0.G024085, HL.SW.v1.0.G045941, HL.SW.v1.0.G021311, HL.SW.v1.0.G039642, HL.SW.v1.0.G025253, HL.SW.v1.0.G034233, HL.SW.v1.0.G024136, HL.SW.v1.0.G029459, HL.SW.v1.0.G029685, HL.SW.v1.0.G041744, HL.SW.v1.0.G041887, HL.SW.v1.0.G042278, HL.SW.v1.0.G001657, HL.SW.v1.0.G041025, HL.SW.v1.0.G027499, HL.SW.v1.0.G044421, HL.SW.v1.0.G021765, HL.SW.v1.0.G032716, HL.SW.v1.0.G028384, HL.SW.v1.0.G001975, HL.SW.v1.0.G028223, HL.SW.v1.0.G027049, HL.SW.v1.0.G029374, HL.SW.v1.0.G013304, HL.SW.v1.0.G028143,
HL.SW.v1.0.G032280, HL.SW.v1.0.G002893, HL.SW.v1.0.G013341, HL.SW.v1.0.G006116, HL.SW.v1.0.G042320, HL.SW.v1.0.G002909, HL.SW.v1.0.G019144, HL.SW.v1.0.G009078, HL.SW.v1.0.G036136, HL.SW.v1.0.G012583, HL.SW.v1.0.G002990, HL.SW.v1.0.G020424, HL.SW.v1.0.G030463, HL.SW.v1.0.G035283, HL.SW.v1.0.G005723, HL.SW.v1.0.G000722, HL.SW.v1.0.G003629, HL.SW.v1.0.G000486, HL.SW.v1.0.G022279, HL.SW.v1.0.G006487, HL.SW.v1.0.G013346, HL.SW.v1.0.G013010, HL.SW.v1.0.G010987, HL.SW.v1.0.G044356, HL.SW.v1.0.G018734,
HL.SW.v1.0.G011289, HL.SW.v1.0.G012257, HL.SW.v1.0.G021657, HL.SW.v1.0.G041823, HL.SW.v1.0.G028911, HL.SW.v1.0.G022777, HL.SW.v1.0.G045119, HL.SW.v1.0.G038689, HL.SW.v1.0.G037575, HL.SW.v1.0.G031683, HL.SW.v1.0.G017200, HL.SW.v1.0.G038934, HL.SW.v1.0.G010985, HL.SW.v1.0.G007342, HL.SW.v1.0.G018404, HL.SW.v1.0.G021883, HL.SW.v1.0.G042002, HL.SW.v1.0.G018653, HL.SW.v1.0.G022685, HL.SW.v1.0.G033887, HL.SW.v1.0.G014342, HL.SW.v1.0.G031624, HL.SW.v1.0.G001974, HL.SW.v1.0.G042398, HL.SW.v1.0.G025464,
HL.SW.v1.0.G007882, HL.SW.v1.0.G041347, HL.SW.v1.0.G044013, HL.SW.v1.0.G014369, HL.SW.v1.0.G003822, HL.SW.v1.0.G029588, HL.SW.v1.0.G001101, HL.SW.v1.0.G021211, HL.SW.v1.0.G042477, HL.SW.v1.0.G020171, HL.SW.v1.0.G020450, HL.SW.v1.0.G030501, HL.SW.v1.0.G043942, HL.SW.v1.0.G011464, HL.SW.v1.0.G030785, HL.SW.v1.0.G044575, HL.SW.v1.0.G024312, HL.SW.v1.0.G025340, HL.SW.v1.0.G028754, HL.SW.v1.0.G011993, HL.SW.v1.0.G043275, HL.SW.v1.0.G024224, HL.SW.v1.0.G007766, HL.SW.v1.0.G014116, HL.SW.v1.0.G018670,
HL.SW.v1.0.G028242, HL.SW.v1.0.G032042, HL.SW.v1.0.G020672, HL.SW.v1.0.G005748, HL.SW.v1.0.G039444, HL.SW.v1.0.G029729, HL.SW.v1.0.G030163, HL.SW.v1.0.G035889, HL.SW.v1.0.G019976, HL.SW.v1.0.G030576, HL.SW.v1.0.G016503, HL.SW.v1.0.G039420, HL.SW.v1.0.G025982, HL.SW.v1.0.G006618, HL.SW.v1.0.G016995, HL.SW.v1.0.G046471, HL.SW.v1.0.G007196, HL.SW.v1.0.G012650, HL.SW.v1.0.G022127, HL.SW.v1.0.G046583, HL.SW.v1.0.G002560, HL.SW.v1.0.G041403, HL.SW.v1.0.G024976, HL.SW.v1.0.G018435, HL.SW.v1.0.G005633,
HL.SW.v1.0.G045603, HL.SW.v1.0.G017136, HL.SW.v1.0.G005684, HL.SW.v1.0.G023619, HL.SW.v1.0.G015866, HL.SW.v1.0.G045601, HL.SW.v1.0.G023109, HL.SW.v1.0.G030617, HL.SW.v1.0.G030140, HL.SW.v1.0.G043374, HL.SW.v1.0.G009375, HL.SW.v1.0.G000309, HL.SW.v1.0.G028662, HL.SW.v1.0.G020163, HL.SW.v1.0.G012287, HL.SW.v1.0.G018604, HL.SW.v1.0.G028889, HL.SW.v1.0.G003915, HL.SW.v1.0.G005086, HL.SW.v1.0.G018160, HL.SW.v1.0.G031366, HL.SW.v1.0.G012308, HL.SW.v1.0.G025983, HL.SW.v1.0.G026292, HL.SW.v1.0.G002423,
HL.SW.v1.0.G033806, HL.SW.v1.0.G008125, HL.SW.v1.0.G036533, HL.SW.v1.0.G008198, HL.SW.v1.0.G019037, HL.SW.v1.0.G046590, HL.SW.v1.0.G003329, HL.SW.v1.0.G013690, HL.SW.v1.0.G011725, HL.SW.v1.0.G021437, HL.SW.v1.0.G018458, HL.SW.v1.0.G009722, HL.SW.v1.0.G001626, HL.SW.v1.0.G014453, HL.SW.v1.0.G031800, HL.SW.v1.0.G011868, HL.SW.v1.0.G011567, HL.SW.v1.0.G003939, HL.SW.v1.0.G014066, HL.SW.v1.0.G045744, HL.SW.v1.0.G036199, HL.SW.v1.0.G030989, HL.SW.v1.0.G015720, HL.SW.v1.0.G016348, HL.SW.v1.0.G001680,
HL.SW.v1.0.G042873, HL.SW.v1.0.G005863, HL.SW.v1.0.G027074, HL.SW.v1.0.G040640, HL.SW.v1.0.G021459, HL.SW.v1.0.G042584, HL.SW.v1.0.G038379, HL.SW.v1.0.G028575, HL.SW.v1.0.G043318, HL.SW.v1.0.G023907, HL.SW.v1.0.G045078, HL.SW.v1.0.G005962, HL.SW.v1.0.G032929, HL.SW.v1.0.G004372, HL.SW.v1.0.G045343, HL.SW.v1.0.G016222, HL.SW.v1.0.G043298, HL.SW.v1.0.G041659, HL.SW.v1.0.G001858, HL.SW.v1.0.G040862, HL.SW.v1.0.G028491, HL.SW.v1.0.G003380, HL.SW.v1.0.G020560, HL.SW.v1.0.G016700, HL.SW.v1.0.G008470,
HL.SW.v1.0.G017526, HL.SW.v1.0.G022876, HL.SW.v1.0.G007036, HL.SW.v1.0.G022793, HL.SW.v1.0.G027857, HL.SW.v1.0.G041862, HL.SW.v1.0.G039241, HL.SW.v1.0.G040927, HL.SW.v1.0.G010497, HL.SW.v1.0.G041047, HL.SW.v1.0.G001397, HL.SW.v1.0.G008982, HL.SW.v1.0.G026419, HL.SW.v1.0.G042755, HL.SW.v1.0.G045009, HL.SW.v1.0.G034869, HL.SW.v1.0.G009005, HL.SW.v1.0.G036516, HL.SW.v1.0.G012134, HL.SW.v1.0.G002382, HL.SW.v1.0.G030551, HL.SW.v1.0.G026611, HL.SW.v1.0.G024582, HL.SW.v1.0.G003702, HL.SW.v1.0.G005141,
HL.SW.v1.0.G038401, HL.SW.v1.0.G019137, HL.SW.v1.0.G016162, HL.SW.v1.0.G042337, HL.SW.v1.0.G021293, HL.SW.v1.0.G026629, HL.SW.v1.0.G035624, HL.SW.v1.0.G040390, HL.SW.v1.0.G017617, HL.SW.v1.0.G044562, HL.SW.v1.0.G031604, HL.SW.v1.0.G041797, HL.SW.v1.0.G038706, HL.SW.v1.0.G035323, HL.SW.v1.0.G014822, HL.SW.v1.0.G045243, HL.SW.v1.0.G030932, HL.SW.v1.0.G040180, HL.SW.v1.0.G018275, HL.SW.v1.0.G021715, HL.SW.v1.0.G044368, HL.SW.v1.0.G036460, HL.SW.v1.0.G006495, HL.SW.v1.0.G012170, HL.SW.v1.0.G039961,
HL.SW.v1.0.G037194, HL.SW.v1.0.G024803, HL.SW.v1.0.G013923, HL.SW.v1.0.G016051, HL.SW.v1.0.G031873, HL.SW.v1.0.G011751, HL.SW.v1.0.G018709, HL.SW.v1.0.G037233, HL.SW.v1.0.G043960, HL.SW.v1.0.G016738, HL.SW.v1.0.G020411, HL.SW.v1.0.G007800, HL.SW.v1.0.G009918, HL.SW.v1.0.G041600, HL.SW.v1.0.G031827, HL.SW.v1.0.G006885, HL.SW.v1.0.G034213, HL.SW.v1.0.G044871, HL.SW.v1.0.G009993, HL.SW.v1.0.G009394, HL.SW.v1.0.G040410, HL.SW.v1.0.G008599, HL.SW.v1.0.G013097, HL.SW.v1.0.G038711, HL.SW.v1.0.G003413,
HL.SW.v1.0.G024160, HL.SW.v1.0.G023352, HL.SW.v1.0.G033740, HL.SW.v1.0.G014177, HL.SW.v1.0.G040010, HL.SW.v1.0.G036693, HL.SW.v1.0.G025642, HL.SW.v1.0.G033816, HL.SW.v1.0.G021843, HL.SW.v1.0.G035790, HL.SW.v1.0.G003015, HL.SW.v1.0.G046172, HL.SW.v1.0.G001099, HL.SW.v1.0.G033215, HL.SW.v1.0.G014490, HL.SW.v1.0.G031489, HL.SW.v1.0.G012253, HL.SW.v1.0.G039750, HL.SW.v1.0.G000329, HL.SW.v1.0.G025114, HL.SW.v1.0.G018594, HL.SW.v1.0.G004499, HL.SW.v1.0.G009485, HL.SW.v1.0.G035868, HL.SW.v1.0.G045623,
HL.SW.v1.0.G025439, HL.SW.v1.0.G021374, HL.SW.v1.0.G025734, HL.SW.v1.0.G000381, HL.SW.v1.0.G023843, HL.SW.v1.0.G008950, HL.SW.v1.0.G003678, HL.SW.v1.0.G045011, HL.SW.v1.0.G030577, HL.SW.v1.0.G043883, HL.SW.v1.0.G026336, HL.SW.v1.0.G037092, HL.SW.v1.0.G035304, HL.SW.v1.0.G007534, HL.SW.v1.0.G020738, HL.SW.v1.0.G004814, HL.SW.v1.0.G005494, HL.SW.v1.0.G043865, HL.SW.v1.0.G037584, HL.SW.v1.0.G032231, HL.SW.v1.0.G029802, HL.SW.v1.0.G004341, HL.SW.v1.0.G011785, HL.SW.v1.0.G002765, HL.SW.v1.0.G019543,
HL.SW.v1.0.G012551, HL.SW.v1.0.G028999, HL.SW.v1.0.G028338, HL.SW.v1.0.G032029, HL.SW.v1.0.G045215, HL.SW.v1.0.G030542, HL.SW.v1.0.G035968, HL.SW.v1.0.G044448, HL.SW.v1.0.G024471, HL.SW.v1.0.G024957, HL.SW.v1.0.G021650, HL.SW.v1.0.G043167, HL.SW.v1.0.G006000, HL.SW.v1.0.G000232, HL.SW.v1.0.G025089, HL.SW.v1.0.G026052, HL.SW.v1.0.G025859, HL.SW.v1.0.G036147, HL.SW.v1.0.G019583, HL.SW.v1.0.G038650, HL.SW.v1.0.G038259, HL.SW.v1.0.G005798, HL.SW.v1.0.G005737, HL.SW.v1.0.G046276, HL.SW.v1.0.G009524,
HL.SW.v1.0.G009675, HL.SW.v1.0.G027524, HL.SW.v1.0.G042025, HL.SW.v1.0.G005640, HL.SW.v1.0.G011777, HL.SW.v1.0.G005123, HL.SW.v1.0.G003201, HL.SW.v1.0.G012451, HL.SW.v1.0.G041766, HL.SW.v1.0.G037017, HL.SW.v1.0.G024985, HL.SW.v1.0.G037482, HL.SW.v1.0.G013205, HL.SW.v1.0.G010300, HL.SW.v1.0.G005268, HL.SW.v1.0.G026935, HL.SW.v1.0.G029954, HL.SW.v1.0.G016693, HL.SW.v1.0.G027166, HL.SW.v1.0.G006378, HL.SW.v1.0.G042519, HL.SW.v1.0.G020199, HL.SW.v1.0.G027705, HL.SW.v1.0.G006118, HL.SW.v1.0.G033201,
HL.SW.v1.0.G033126, HL.SW.v1.0.G000526, HL.SW.v1.0.G017793, HL.SW.v1.0.G018541, HL.SW.v1.0.G026819, HL.SW.v1.0.G012460, HL.SW.v1.0.G045152, HL.SW.v1.0.G027510, HL.SW.v1.0.G045229, HL.SW.v1.0.G015689, HL.SW.v1.0.G006588, HL.SW.v1.0.G039955, HL.SW.v1.0.G034261, HL.SW.v1.0.G031133, HL.SW.v1.0.G002379, HL.SW.v1.0.G040502, HL.SW.v1.0.G024519, HL.SW.v1.0.G012834, HL.SW.v1.0.G017615, HL.SW.v1.0.G029621, HL.SW.v1.0.G046122, HL.SW.v1.0.G015475, HL.SW.v1.0.G014298, HL.SW.v1.0.G033191, HL.SW.v1.0.G033693,
HL.SW.v1.0.G036975, HL.SW.v1.0.G000707, HL.SW.v1.0.G023939, HL.SW.v1.0.G024773, HL.SW.v1.0.G039829, HL.SW.v1.0.G006901, HL.SW.v1.0.G030267, HL.SW.v1.0.G039682, HL.SW.v1.0.G006699, HL.SW.v1.0.G008732, HL.SW.v1.0.G017735, HL.SW.v1.0.G041519, HL.SW.v1.0.G038672, HL.SW.v1.0.G015167, HL.SW.v1.0.G030338, HL.SW.v1.0.G017932, HL.SW.v1.0.G031113, HL.SW.v1.0.G003968, HL.SW.v1.0.G012699, HL.SW.v1.0.G006800, HL.SW.v1.0.G032591, HL.SW.v1.0.G023778, HL.SW.v1.0.G010850, HL.SW.v1.0.G040417, HL.SW.v1.0.G002851,
HL.SW.v1.0.G008140, HL.SW.v1.0.G022762, HL.SW.v1.0.G021020, HL.SW.v1.0.G010598, HL.SW.v1.0.G030524, HL.SW.v1.0.G044233, HL.SW.v1.0.G015200, HL.SW.v1.0.G031643, HL.SW.v1.0.G023440, HL.SW.v1.0.G012624, HL.SW.v1.0.G039725, HL.SW.v1.0.G039299, HL.SW.v1.0.G004124, HL.SW.v1.0.G014097, HL.SW.v1.0.G017254, HL.SW.v1.0.G001388, HL.SW.v1.0.G041121, HL.SW.v1.0.G036862, HL.SW.v1.0.G011996, HL.SW.v1.0.G001710, HL.SW.v1.0.G024269, HL.SW.v1.0.G009107, HL.SW.v1.0.G043408, HL.SW.v1.0.G010621, HL.SW.v1.0.G027076,
HL.SW.v1.0.G034421, HL.SW.v1.0.G035281, HL.SW.v1.0.G021959, HL.SW.v1.0.G022219, HL.SW.v1.0.G015186, HL.SW.v1.0.G012202, HL.SW.v1.0.G043523, HL.SW.v1.0.G006391, HL.SW.v1.0.G010108, HL.SW.v1.0.G030702, HL.SW.v1.0.G004808, HL.SW.v1.0.G032226, HL.SW.v1.0.G021227, HL.SW.v1.0.G008483, HL.SW.v1.0.G015444, HL.SW.v1.0.G040145, HL.SW.v1.0.G000281, HL.SW.v1.0.G004451, HL.SW.v1.0.G043355, HL.SW.v1.0.G017540, HL.SW.v1.0.G015786, HL.SW.v1.0.G000568, HL.SW.v1.0.G023527, HL.SW.v1.0.G004857, HL.SW.v1.0.G032423,
HL.SW.v1.0.G000392, HL.SW.v1.0.G037959, HL.SW.v1.0.G025021, HL.SW.v1.0.G033617, HL.SW.v1.0.G020136, HL.SW.v1.0.G006427, HL.SW.v1.0.G014235, HL.SW.v1.0.G013625, HL.SW.v1.0.G003742, HL.SW.v1.0.G042164, HL.SW.v1.0.G025527, HL.SW.v1.0.G023721, HL.SW.v1.0.G025170, HL.SW.v1.0.G023776, HL.SW.v1.0.G037690, HL.SW.v1.0.G009378, HL.SW.v1.0.G011367, HL.SW.v1.0.G009861, HL.SW.v1.0.G043827, HL.SW.v1.0.G030485, HL.SW.v1.0.G011575, HL.SW.v1.0.G032785, HL.SW.v1.0.G015566, HL.SW.v1.0.G007668, HL.SW.v1.0.G005685,
HL.SW.v1.0.G018302, HL.SW.v1.0.G026467, HL.SW.v1.0.G013999, HL.SW.v1.0.G029414, HL.SW.v1.0.G016327, HL.SW.v1.0.G018268, HL.SW.v1.0.G045201, HL.SW.v1.0.G021209, HL.SW.v1.0.G016522, HL.SW.v1.0.G041095, HL.SW.v1.0.G032426, HL.SW.v1.0.G001559, HL.SW.v1.0.G032733, HL.SW.v1.0.G042444, HL.SW.v1.0.G014574, HL.SW.v1.0.G020103, HL.SW.v1.0.G038820, HL.SW.v1.0.G011907, HL.SW.v1.0.G032973, HL.SW.v1.0.G027824, HL.SW.v1.0.G006250, HL.SW.v1.0.G000685, HL.SW.v1.0.G007476, HL.SW.v1.0.G016914, HL.SW.v1.0.G018580,
HL.SW.v1.0.G013274, HL.SW.v1.0.G018661, HL.SW.v1.0.G020647, HL.SW.v1.0.G022088, HL.SW.v1.0.G026233, HL.SW.v1.0.G034770, HL.SW.v1.0.G032232, HL.SW.v1.0.G024472, HL.SW.v1.0.G029193, HL.SW.v1.0.G041563, HL.SW.v1.0.G025360, HL.SW.v1.0.G014061, HL.SW.v1.0.G018388, HL.SW.v1.0.G046482, HL.SW.v1.0.G041845, HL.SW.v1.0.G017950, HL.SW.v1.0.G025856, HL.SW.v1.0.G023683, HL.SW.v1.0.G007312, HL.SW.v1.0.G030667, HL.SW.v1.0.G010927, HL.SW.v1.0.G021284, HL.SW.v1.0.G004397, HL.SW.v1.0.G009614, HL.SW.v1.0.G021918,
HL.SW.v1.0.G025152, HL.SW.v1.0.G024048, HL.SW.v1.0.G043100, HL.SW.v1.0.G016258, HL.SW.v1.0.G039265, HL.SW.v1.0.G029622, HL.SW.v1.0.G023070, HL.SW.v1.0.G003560, HL.SW.v1.0.G020286, HL.SW.v1.0.G024586, HL.SW.v1.0.G019208, HL.SW.v1.0.G046396, HL.SW.v1.0.G043455, HL.SW.v1.0.G006117, HL.SW.v1.0.G011997, HL.SW.v1.0.G021136, HL.SW.v1.0.G035951, HL.SW.v1.0.G006251, HL.SW.v1.0.G037242, HL.SW.v1.0.G036890, HL.SW.v1.0.G046475, HL.SW.v1.0.G008037, HL.SW.v1.0.G030130, HL.SW.v1.0.G033038, HL.SW.v1.0.G022216,
HL.SW.v1.0.G019861, HL.SW.v1.0.G044490, HL.SW.v1.0.G032014, HL.SW.v1.0.G008312, HL.SW.v1.0.G028441, HL.SW.v1.0.G001828, HL.SW.v1.0.G018736, HL.SW.v1.0.G039814, HL.SW.v1.0.G023485, HL.SW.v1.0.G028096, HL.SW.v1.0.G042707, HL.SW.v1.0.G044153, HL.SW.v1.0.G023224, HL.SW.v1.0.G036098, HL.SW.v1.0.G026814, HL.SW.v1.0.G003718, HL.SW.v1.0.G025096, HL.SW.v1.0.G022734, HL.SW.v1.0.G013238, HL.SW.v1.0.G029472, HL.SW.v1.0.G005858, HL.SW.v1.0.G005686, HL.SW.v1.0.G005741, HL.SW.v1.0.G040827, HL.SW.v1.0.G022378,
HL.SW.v1.0.G006129, HL.SW.v1.0.G037726, HL.SW.v1.0.G026145, HL.SW.v1.0.G015603, HL.SW.v1.0.G043112, HL.SW.v1.0.G031496, HL.SW.v1.0.G015346, HL.SW.v1.0.G025956, HL.SW.v1.0.G035754, HL.SW.v1.0.G035775, HL.SW.v1.0.G044363, HL.SW.v1.0.G028589, HL.SW.v1.0.G028753, HL.SW.v1.0.G046405, HL.SW.v1.0.G016964, HL.SW.v1.0.G036105, HL.SW.v1.0.G012911, HL.SW.v1.0.G015112, HL.SW.v1.0.G029970, HL.SW.v1.0.G025092, HL.SW.v1.0.G007621, HL.SW.v1.0.G012636, HL.SW.v1.0.G027065, HL.SW.v1.0.G010954, HL.SW.v1.0.G018978,
HL.SW.v1.0.G031544, HL.SW.v1.0.G002370, HL.SW.v1.0.G016527, HL.SW.v1.0.G012767, HL.SW.v1.0.G016770, HL.SW.v1.0.G022170, HL.SW.v1.0.G002790, HL.SW.v1.0.G033437, HL.SW.v1.0.G019172, HL.SW.v1.0.G001875, HL.SW.v1.0.G004831, HL.SW.v1.0.G016219, HL.SW.v1.0.G010955, HL.SW.v1.0.G027884, HL.SW.v1.0.G039997, HL.SW.v1.0.G022561, HL.SW.v1.0.G014346, HL.SW.v1.0.G005687, HL.SW.v1.0.G030039, HL.SW.v1.0.G006809, HL.SW.v1.0.G041836, HL.SW.v1.0.G005653, HL.SW.v1.0.G020315, HL.SW.v1.0.G025219, HL.SW.v1.0.G006360,
HL.SW.v1.0.G032037, HL.SW.v1.0.G035498, HL.SW.v1.0.G040911, HL.SW.v1.0.G026513, HL.SW.v1.0.G041603, HL.SW.v1.0.G023378, HL.SW.v1.0.G006626, HL.SW.v1.0.G014707, HL.SW.v1.0.G045287, HL.SW.v1.0.G000280, HL.SW.v1.0.G032938, HL.SW.v1.0.G016692, HL.SW.v1.0.G022188, HL.SW.v1.0.G039648, HL.SW.v1.0.G017660, HL.SW.v1.0.G044472, HL.SW.v1.0.G005896, HL.SW.v1.0.G041827, HL.SW.v1.0.G018697, HL.SW.v1.0.G034845, HL.SW.v1.0.G039540, HL.SW.v1.0.G019871, HL.SW.v1.0.G020752, HL.SW.v1.0.G025574, HL.SW.v1.0.G008967,
HL.SW.v1.0.G042742, HL.SW.v1.0.G007259, HL.SW.v1.0.G039044, HL.SW.v1.0.G011666, HL.SW.v1.0.G005448, HL.SW.v1.0.G028018, HL.SW.v1.0.G004302, HL.SW.v1.0.G001381, HL.SW.v1.0.G030692, HL.SW.v1.0.G003713, HL.SW.v1.0.G015439, HL.SW.v1.0.G009181, HL.SW.v1.0.G017800, HL.SW.v1.0.G023100, HL.SW.v1.0.G000363, HL.SW.v1.0.G031100, HL.SW.v1.0.G010248, HL.SW.v1.0.G029985, HL.SW.v1.0.G038264, HL.SW.v1.0.G001518, HL.SW.v1.0.G042086, HL.SW.v1.0.G016791, HL.SW.v1.0.G033514, HL.SW.v1.0.G024309, HL.SW.v1.0.G025157,
HL.SW.v1.0.G023002, HL.SW.v1.0.G044360, HL.SW.v1.0.G028020, HL.SW.v1.0.G036280, HL.SW.v1.0.G001052, HL.SW.v1.0.G016968, HL.SW.v1.0.G008308, HL.SW.v1.0.G002819, HL.SW.v1.0.G031963, HL.SW.v1.0.G037305, HL.SW.v1.0.G041402, HL.SW.v1.0.G013798, HL.SW.v1.0.G045431, HL.SW.v1.0.G023059, HL.SW.v1.0.G031712, HL.SW.v1.0.G008670, HL.SW.v1.0.G029734, HL.SW.v1.0.G034294, HL.SW.v1.0.G031157, HL.SW.v1.0.G037735, HL.SW.v1.0.G031973, HL.SW.v1.0.G005888, HL.SW.v1.0.G040711, HL.SW.v1.0.G037250, HL.SW.v1.0.G004597,
HL.SW.v1.0.G004379, HL.SW.v1.0.G028882, HL.SW.v1.0.G003283, HL.SW.v1.0.G020935, HL.SW.v1.0.G023807, HL.SW.v1.0.G043895, HL.SW.v1.0.G036081, HL.SW.v1.0.G029575, HL.SW.v1.0.G006144, HL.SW.v1.0.G004243, HL.SW.v1.0.G044349, HL.SW.v1.0.G022211, HL.SW.v1.0.G034059, HL.SW.v1.0.G032643, HL.SW.v1.0.G044589, HL.SW.v1.0.G003396, HL.SW.v1.0.G040224, HL.SW.v1.0.G037998, HL.SW.v1.0.G000883, HL.SW.v1.0.G045219, HL.SW.v1.0.G009647, HL.SW.v1.0.G005091, HL.SW.v1.0.G011686, HL.SW.v1.0.G023715, HL.SW.v1.0.G014525,
HL.SW.v1.0.G020410, HL.SW.v1.0.G020052, HL.SW.v1.0.G041579, HL.SW.v1.0.G006577, HL.SW.v1.0.G028576, HL.SW.v1.0.G000579, HL.SW.v1.0.G006464, HL.SW.v1.0.G009546, HL.SW.v1.0.G034729, HL.SW.v1.0.G030442, HL.SW.v1.0.G004027, HL.SW.v1.0.G013580, HL.SW.v1.0.G026688, HL.SW.v1.0.G041580, HL.SW.v1.0.G012777, HL.SW.v1.0.G016026, HL.SW.v1.0.G009351, HL.SW.v1.0.G008667, HL.SW.v1.0.G030302, HL.SW.v1.0.G028622, HL.SW.v1.0.G008975, HL.SW.v1.0.G041289, HL.SW.v1.0.G022121, HL.SW.v1.0.G017739, HL.SW.v1.0.G042911,
HL.SW.v1.0.G003224, HL.SW.v1.0.G043880, HL.SW.v1.0.G007297, HL.SW.v1.0.G037272, HL.SW.v1.0.G032012, HL.SW.v1.0.G039013, HL.SW.v1.0.G003016, HL.SW.v1.0.G000201, HL.SW.v1.0.G043308, HL.SW.v1.0.G023596, HL.SW.v1.0.G024968, HL.SW.v1.0.G035084, HL.SW.v1.0.G030782, HL.SW.v1.0.G041870, HL.SW.v1.0.G046239, HL.SW.v1.0.G035963, HL.SW.v1.0.G040755, HL.SW.v1.0.G004832, HL.SW.v1.0.G020355, HL.SW.v1.0.G021564, HL.SW.v1.0.G035814, HL.SW.v1.0.G020625, HL.SW.v1.0.G027643, HL.SW.v1.0.G025012, HL.SW.v1.0.G025802,
HL.SW.v1.0.G037534, HL.SW.v1.0.G031666, HL.SW.v1.0.G043539, HL.SW.v1.0.G001870, HL.SW.v1.0.G021351, HL.SW.v1.0.G035812, HL.SW.v1.0.G041331, HL.SW.v1.0.G042430, HL.SW.v1.0.G037450, HL.SW.v1.0.G021601, HL.SW.v1.0.G024474, HL.SW.v1.0.G006416, HL.SW.v1.0.G023497, HL.SW.v1.0.G020871, HL.SW.v1.0.G046344, HL.SW.v1.0.G030810, HL.SW.v1.0.G024626, HL.SW.v1.0.G015341, HL.SW.v1.0.G017079, HL.SW.v1.0.G016602, HL.SW.v1.0.G030474, HL.SW.v1.0.G004931, HL.SW.v1.0.G037430, HL.SW.v1.0.G041306, HL.SW.v1.0.G026509
